Bacterial cellulose biosynthesis in Celeribacter halophilus

Class: Glycan metabolism. Proteins placed by automatic annotation (unreviewed entries).

Other members. Genes: SAMN04488138_104231 (A0A1I3R2J9)
